Glutathione metabolism in Parabacteroides provencensis
Subsystem of 1944636.3 (emmamglass/ProbioticsAndWomensHealth), a genome-scale metabolic model of Parabacteroides provencensis. It holds 8 reactions and 10 genes.
The model file names no subsystems; reactions are grouped by the subsystem or pathway that their identifiers have in BiGG, VMH, KEGG or MetaCyc, so a group may be only a fragment of its pathway.
Identifiers like roo:G5S37_31785 are KEGG genes, often of other species, which seem to stand in for this genome's matching genes.

1. (5-Glutamyl)-peptide:amino-acid 5-glutamyltransferase, EC 2.3.2.2
   R-S-Glutathione + H2O <=> R-S-Cysteinylglycine + L-Glutamate  (cytosol)
   Genes: roo:G5S37_31785

2. Glutathione Gamma-Glutamylaminopeptidase, EC 2.3.2.2, 3.4.19.13
   H2O + GSH <=> L-Glutamate + Cys-Gly  (cytosol)
   Genes: roo:G5S37_31785

3. 5-OXOPROLINASE-(ATP-HYDROLYSING)-RXN, EC 3.5.2.9
   5-Oxoproline + 2 H2O + ATP <=> ADP + Phosphate + L-Glutamate + H+  (cytosol)
   Genes: pls:VT03_29825

4. L-cysteinylglycine dipeptidase, EC 3.4.11.1, 3.4.11.2, 3.4.11.23
   Cys-Gly + H2O <=> Glycine + L-Cysteine  (cytosol)
   Genes: meg:DKB62_06195 or nur:ATY38_14835 or nco:AAW31_09975 or asx:CDL62_03600 or pdi:BDI_2092 or pdi:BDI_2582

5. Cytosol Aminopeptidase, EC 3.4.11.1, 3.4.11.2, 3.4.11.23
   R-S-Cysteinylglycine + H2O <=> R-S-Alanine + Glycine  (cytosol)
   Genes: meg:DKB62_06195 or nur:ATY38_14835 or nco:AAW31_09975 or asx:CDL62_03600 or pdi:BDI_2092 or pdi:BDI_2582

6. Glutathione:L-Amino-Acid 5-Glutamyltransferase, EC 2.3.2.2
   L-Amino acid + GSH <=> (5-L-Glutamyl)-L-amino acid + Cys-Gly  (cytosol)
   Genes: roo:G5S37_31785

7. Isocitrate Dehydrogenase (Nadp+), EC 1.1.1.42
   NADP + Isocitrate => NADPH + CO2 + 2-Oxoglutarate  (cytosol)
   Genes: parc:CI960_09090

8. Glutathione Reductase (Nadph), EC 1.6.4.2, 1.8.1.7
   Oxidized glutathione + NADPH + H+ <=> NADP + 2 GSH  (cytosol)
   Genes: llm:llmg_2331

Genes: meg:DKB62_06195, nur:ATY38_14835, nco:AAW31_09975, asx:CDL62_03600, pdi:BDI_2092, pdi:BDI_2582, roo:G5S37_31785, parc:CI960_09090, llm:llmg_2331, pls:VT03_29825